# Nicotinate and nicotinamide metabolism - Cycloclasticus zancles
KEGG pathway cza00760
Organism: Cycloclasticus zancles (Prokaryotes > Bacteria > other Gammaproteobacteria > Cycloclasticus)
The steps and any description are KEGG's general ones. This genome's genes are matched to them by orthology.
Class: Metabolism > Metabolism of cofactors and vitamins

NAD biosynthesis, aspartate => quinolinate => NAD (module M00115, complete in this genome)
1) L-Aspartate => Iminoaspartate. L-Aspartate + Oxygen <=> Iminoaspartate + Hydrogen peroxide (R00481, EC 1.4.3.16). Catalysed by L-aspartate oxidase: nadB (CYCME_1531).
2) Iminoaspartate => Quinolinate. Quinolinate + 2 H2O + Orthophosphate <=> Iminoaspartate + Glycerone phosphate (R04292, EC 2.5.1.72). Catalysed by quinolinate synthase: nadA (CYCME_2376).
3) Quinolinate => Nicotinate D-ribonucleotide. Nicotinate D-ribonucleotide + Diphosphate + CO2 <=> Quinolinate + 5-Phospho-alpha-D-ribose 1-diphosphate (R03348, EC 2.4.2.19). Catalysed by nicotinate-nucleotide pyrophosphorylase (carboxylating): nadC (CYCME_2032).
4) Nicotinate D-ribonucleotide <=> Deamino-NAD+. ATP + Nicotinate D-ribonucleotide <=> Diphosphate + Deamino-NAD+ (R03005, EC 2.7.7.18). Catalysed by nicotinate-nucleotide adenylyltransferase: nadD (CYCME_0801).
5) Deamino-NAD+ => NAD+. ATP + Deamino-NAD+ + L-Glutamine + H2O <=> AMP + Diphosphate + NAD+ + L-Glutamate (R00257, EC 6.3.5.1). Catalysed by NAD+ synthase (glutamine-hydrolysing): CYCME_2369.

Further reactions
  Succinate semialdehyde => Succinate. Succinate semialdehyde + NAD+ + H2O <=> Succinate + NADH + H+ (R00713, EC 1.2.1.16). Catalysed by succinate-semialdehyde dehydrogenase / glutarate-semialdehyde dehydrogenase: CYCME_1204, gabD (CYCME_1929).
  Succinate semialdehyde => Succinate. Succinate semialdehyde + NADP+ + H2O <=> Succinate + NADPH + H+ (R00714, EC 1.2.1.16, 1.2.1.79). Catalysed by succinate-semialdehyde dehydrogenase / glutarate-semialdehyde dehydrogenase: CYCME_1204, gabD.
  Nicotinate D-ribonucleotide => Nicotinate D-ribonucleoside. Nicotinate D-ribonucleotide + H2O <=> Nicotinate D-ribonucleoside + Orthophosphate (R03346, EC 3.1.3.5). Catalysed by 5'-nucleotidase: surE (CYCME_0939); 5'/3'-nucleotidase: surE2 (CYCME_1562).
  Deamino-NAD+ => Nicotinate D-ribonucleotide. Deamino-NAD+ + H2O <=> AMP + Nicotinate D-ribonucleotide (R03004, EC 3.6.1.9). Catalysed by nucleoside triphosphate diphosphatase: mazG (CYCME_1116).
  NAD+ => Nicotinamide D-ribonucleotide. NAD+ + H2O <=> AMP + Nicotinamide D-ribonucleotide (R00103, EC 3.6.1.9). Catalysed by nucleoside triphosphate diphosphatase: mazG.
  Nicotinamide D-ribonucleotide <=> NAD+. ATP + Nicotinamide D-ribonucleotide <=> Diphosphate + NAD+ (R00137, EC 2.7.7.18). Catalysed by nicotinate-nucleotide adenylyltransferase: nadD.
  NAD+ => NADP+. ATP + NAD+ <=> ADP + NADP+ (R00104, EC 2.7.1.23). Catalysed by NAD+ kinase: ppnK (CYCME_1002).
  NAD+ <=> NADP+. NADPH + NAD+ <=> NADP+ + NADH (R00112, EC 1.6.1.1). Catalysed by NAD(P) transhydrogenase: CYCME_1496.
  NAD+ => Nicotinamide. NAD+ + Histone N6-acetyl-L-lysine + H2O <=> Nicotinamide + Histone-L-lysine + O-Acetyl-ADP-ribose + H+ (R10633, EC 2.3.1.286). Catalysed by NAD-dependent protein deacetylase/lipoamidase: CYCME_0389.
  NAD+ => Nicotinamide. NAD+ + Protein N6-acetyl-L-lysine + H2O <=> Nicotinamide + Protein lysine + O-Acetyl-ADP-ribose + H+ (R10634, EC 2.3.1.286). Catalysed by NAD-dependent protein deacetylase/lipoamidase: CYCME_0389.
  Nicotinamide D-ribonucleotide => Nicotinate D-ribonucleotide. Nicotinamide D-ribonucleotide + H2O <=> Nicotinate D-ribonucleotide + Ammonia (R02322, EC 3.5.1.42). Catalysed by nicotinamide-nucleotide amidase: CYCME_1722.
  Nicotinamide D-ribonucleotide => Nicotinamide-beta-riboside. Nicotinamide D-ribonucleotide + H2O <=> Nicotinamide-beta-riboside + Orthophosphate (R02323, EC 3.1.3.5). Catalysed by 5'-nucleotidase: surE; 5'/3'-nucleotidase: surE2.

Modules complete in this genome
  NAD biosynthesis, aspartate => quinolinate => NAD (M00115)
